Organism: Enterococcus cecorum DSM 20682 = ATCC 43198. Proteins placed by automatic annotation (unreviewed entries).

Member: non-specific protein-tyrosine kinase (EC 2.7.10.2). Genes: OMO_02288 (S1RLU6)
  L-tyrosyl-[protein] + ATP = O-phospho-L-tyrosyl-[protein] + ADP + H(+) [RHEA:10596]

Pathway: capsule polysaccharide biosynthesis (capsule biogenesis) in Enterococcus cecorum DSM 20682 = ATCC 43198.
